Organism: Pedobacter changchengzhani. Proteins placed by automatic annotation (unreviewed entries).

Sub-pathway: D-alanine from L-alanine
Step 1 of 1: alanine racemase (EC 5.1.1.1). Genes: EZJ43_10075 (A0A4R5MKD8)
  L-alanine = D-alanine [RHEA:20249]

Pathway: D-alanine biosynthesis (amino-acid biosynthesis) in Pedobacter changchengzhani.
